# Protein biosynthesis > organelle machinery > mitochondrial ribosome > mitochondrial ribosome-associated proteins > regulatory protein (PNM1)

Organism: Acer truncatum
Source: MapMan bin assignment (PLAZA 5.0)

Genes assigned to this bin (1):
- Atru.chr9.504

Identifier: 17.7.1.3.1
Parent bin: Protein biosynthesis > organelle machinery > mitochondrial ribosome > mitochondrial ribosome-associated proteins
